Heparan sulfate biosynthesis in Neodiprion lecontei

Class: Glycan metabolism. Proteins placed by automatic annotation (unreviewed entries).

Member: protein xylosyltransferase (EC 2.4.2.26). Genes: LOC107226794 (A0A6J0CAC0)
  L-seryl-[protein] + UDP-alpha-D-xylose = 3-O-(beta-D-xylosyl)-L-seryl-[protein] + UDP + H(+) [RHEA:50192]
